Pentose phosphate pathway in Buchnera aphidicola str Ak Acyrthosiphon kondoi
Subsystem of EMBL GEMs Buchnera aphidicola str Ak Acyrthosiphon kondoi, a genome-scale metabolic model of Buchnera aphidicola str Ak Acyrthosiphon kondoi. It holds 10 reactions and 9 genes.
The model file names no subsystems; reactions are grouped by the subsystem or pathway that their identifiers have in BiGG, VMH, KEGG or MetaCyc, so a group may be only a fragment of its pathway.

reaction | equation | compartment | EC | gene rule | PMID
Glucose 6-phosphate dehydrogenase | D-Glucose 6-phosphate + NADP+ <=> 6-phospho-D-glucono-1,5-lactone + H+ + NADPH | cytosol | 1.1.1.49 | WP_014499472.1 | -
6-phosphogluconolactonase | 6-phospho-D-glucono-1,5-lactone + H2O => 6-Phospho-D-gluconate + H+ | cytosol | 3.1.1.31 | WP_014499445.1 | -
Phosphogluconate dehydrogenase | 6-Phospho-D-gluconate + NADP+ => CO2 + NADPH + D-Ribulose 5-phosphate | cytosol | 1.1.1.44 | WP_014499270.1 | -
Ribulose 5-phosphate 3-epimerase | D-Ribulose 5-phosphate <=> D-Xylulose 5-phosphate | cytosol | 5.1.3.1 | WP_014499667.1 | -
Transketolase | Alpha-D-Ribose 5-phosphate + D-Xylulose 5-phosphate <=> Glyceraldehyde 3-phosphate + Sedoheptulose 7-phosphate | cytosol | 2.2.1.1 | WP_014499257.1 | -
Transaldolase | Glyceraldehyde 3-phosphate + Sedoheptulose 7-phosphate <=> D-Erythrose 4-phosphate + D-Fructose 6-phosphate | cytosol | 2.2.1.2 | WP_014499256.1 | -
Sedoheptulose 1,7-bisphosphate D-glyceraldehyde-3-phosphate-lyase | Sedoheptulose 1,7-bisphosphate <=> Dihydroxyacetone phosphate + D-Erythrose 4-phosphate | cytosol | 4.1.2.13 | WP_014499589.1 | -
Transketolase | D-Erythrose 4-phosphate + D-Xylulose 5-phosphate <=> D-Fructose 6-phosphate + Glyceraldehyde 3-phosphate | cytosol | 2.2.1.1 | WP_014499257.1 | -
Phosphofructokinase (s7p) | ATP + Sedoheptulose 7-phosphate => ADP + H+ + Sedoheptulose 1,7-bisphosphate | cytosol | 2.7.1.11 | WP_014499457.1 | -
Ribose-5-phosphate isomerase | Alpha-D-Ribose 5-phosphate <=> D-Ribulose 5-phosphate | cytosol | 5.3.1.6 | WP_079172776.1 | -